Pathway: Glyoxylate and dicarboxylate metabolism - Corynebacterium kutscheri
KEGG pathway cku00630
Organism: Corynebacterium kutscheri (Prokaryotes > Bacteria > Actinomycetota > Corynebacterium)
Derived from the reference map by orthology, which does not show that the pathway is active here.
Class: Metabolism > Carbohydrate metabolism

Propanoyl-CoA metabolism, propanoyl-CoA => succinyl-CoA (module M00741, complete in this genome)
(1) Propanoyl-CoA => (S)-Methylmalonyl-CoA. ATP + Propanoyl-CoA + HCO3- <=> ADP + Orthophosphate + (S)-Methylmalonyl-CoA (R01859, EC 6.4.1.3). Catalysed by acetyl-CoA/propionyl-CoA/long-chain acyl-CoA carboxylase, biotin carboxylase, biotin carboxyl carrier protein: bccA (UL82_02255).
(2) (S)-Methylmalonyl-CoA => (R)-Methylmalonyl-CoA. (R)-Methylmalonyl-CoA <=> (S)-Methylmalonyl-CoA (R02765, EC 5.1.99.1). Catalysed by methylmalonyl-CoA/ethylmalonyl-CoA epimerase: UL82_07305.
(3) (R)-Methylmalonyl-CoA <=> Succinyl-CoA (R00833, EC 5.4.99.2). Catalysed by methylmalonyl-CoA mutase: mutB (UL82_05315), mutA (UL82_05320).

Glyoxylate cycle (module M00012, partly present)
(1) Acetyl-CoA + Oxaloacetate <=> Citrate. Citrate + CoA <=> Acetyl-CoA + H2O + Oxaloacetate (R00351, EC 2.3.3.1). Catalysed by citrate synthase: gltA (UL82_08625).
(2) Citrate <=> cis-Aconitate. Citrate <=> cis-Aconitate + H2O (R01325, EC 4.2.1.3). Catalysed by aconitate hydratase: acn (UL82_05370).
(3) cis-Aconitate <=> Isocitrate. Isocitrate <=> cis-Aconitate + H2O (R01900, EC 4.2.1.3). Catalysed by aconitate hydratase: acn.
(4) Isocitrate => Glyoxylate. Reaction R00479. No gene is listed for this step.
(5) Acetyl-CoA + Glyoxylate => (S)-Malate. Reaction R00472 or R00473 then R10612. No gene is listed for this step.
(6) (S)-Malate <=> Oxaloacetate. (S)-Malate + NAD+ <=> Oxaloacetate + NADH + H+ (R00342, EC 1.1.1.37). Catalysed by malate dehydrogenase: mdh (UL82_03410).

Further reactions
* (2S)-Ethylmalonyl-CoA <=> (2R)-Ethylmalonyl-CoA (R09979, EC 5.1.99.1). Catalysed by methylmalonyl-CoA/ethylmalonyl-CoA epimerase: UL82_07305.
* 2-Phosphoglycolate => Glycolate. 2-Phosphoglycolate + H2O <=> Glycolate + Orthophosphate (R01334, EC 3.1.3.18). Catalysed by phosphoglycolate phosphatase: UL82_03820.
* Hydrogen peroxide => Oxygen. 2 Hydrogen peroxide <=> Oxygen + 2 H2O (R00009, EC 1.11.1.6). Catalysed by catalase: katA (UL82_00800).
* Glycine => L-Serine. 5,10-Methylenetetrahydrofolate + Glycine + H2O <=> Tetrahydrofolate + L-Serine (R00945, EC 2.1.2.1). Catalysed by glycine hydroxymethyltransferase: glyA (UL82_08055).
* Glycine => Ammonia. Glycine + Tetrahydrofolate + NAD+ <=> 5,10-Methylenetetrahydrofolate + Ammonia + CO2 + NADH + H+ (R01221, EC 1.4.1.27). Catalysed by glycine cleavage system P protein (glycine dehydrogenase): gcvP (UL82_07220); dihydrolipoyl dehydrogenase: lpd (UL82_01120); glycine cleavage system T protein (aminomethyltransferase): gcvT (UL82_07225); glycine cleavage system H protein: gcvH (UL82_07230).
* 2-Oxoglutarate + Glyoxylate => 2-Hydroxy-3-oxoadipate. 2-Hydroxy-3-oxoadipate + CO2 <=> 2-Oxoglutarate + Glyoxylate (R00474, EC 2.2.1.5). Catalysed by multifunctional 2-oxoglutarate metabolism enzyme: odhA (UL82_07655).
* L-Glutamate => L-Glutamine. ATP + L-Glutamate + Ammonia <=> ADP + Orthophosphate + L-Glutamine (R00253, EC 6.3.1.2). Catalysed by glutamine synthetase: glnA (UL82_03870), UL82_07255.
* D-Glycerate => 2-Phospho-D-glycerate. D-Glycerate + ATP <=> 2-Phospho-D-glycerate + ADP (R08572, EC 2.7.1.165). Catalysed by glycerate 2-kinase: UL82_06695.

Modules complete in this genome
* Propanoyl-CoA metabolism, propanoyl-CoA => succinyl-CoA (M00741)
* Glycine cleavage system (M00621)
